Methylglyoxal degradation in Jannaschia donghaensis

Class: Secondary metabolite metabolism. Proteins placed by automatic annotation (unreviewed entries).

Sub-pathway: (R)-lactate from methylglyoxal
Step 2 of 2: hydroxyacylglutathione hydrolase (EC 3.1.2.6). Genes: gloB (JDO7802_00190, A0A0M6YCW4)
  an S-(2-hydroxyacyl)glutathione + H2O = a 2-hydroxy carboxylate + glutathione + H(+) [RHEA:21864]
